Organism: Ostreococcus lucimarinus
Source: MapMan bin assignment (Mercator4 X4, Ensembl Plants 39)

Genes assigned to this bin (1):
- OSTLU_2054 (predicted protein)

MapMan bin: Protein biosynthesis > cytosolic ribosome > large subunit (LSU) > LSU processome component > OLI2 maturation factor
Identifier: 17.1.1.2.13
Parent bin: Protein biosynthesis > cytosolic ribosome > large subunit (LSU) > LSU processome component
